# Ubiquinone and other terpenoid-quinone biosynthesis - Gottschalkia acidurici
KEGG pathway cad00130
Organism: Gottschalkia acidurici (Prokaryotes > Bacteria > other Bacillota > Gottschalkia)
The steps and any description are KEGG's general ones. This genome's genes are matched to them by orthology.
Class: Metabolism > Metabolism of cofactors and vitamins

[Reactions]
- 4-Hydroxy-3-polyprenylbenzoate => 2-Polyprenylphenol. 2-Polyprenylphenol + CO2 <=> 4-Hydroxy-3-polyprenylbenzoate (R04985, EC 4.1.1.98). Catalysed by flavin prenyltransferase: ubiX (Curi_c29110).
- Phylloquinone => Phylloquinol. Phylloquinone + NADH + H+ <=> Phylloquinol + NAD+ (R03816, EC 1.6.5.2). Catalysed by NAD(P)H dehydrogenase (quinone): wrbA (Curi_c04090).
- Menaquinone => Menaquinol. Menaquinone + H+ + NADH <=> Menaquinol + NAD+ (R02964, EC 1.6.5.2). Catalysed by NAD(P)H dehydrogenase (quinone): wrbA.
